# Cell wall organisation > cutin and suberin > export > cuticular lipid exporter (PEC1)

Organism: Dioscorea dumetorum
Source: MapMan bin assignment (PLAZA 5.0)

Genes assigned to this bin (1):
- DDU556G1268

Identifier: 21.9.4.3
Parent bin: Cell wall organisation > cutin and suberin > export
